EMBL GEMs Pseudorhodobacter aquimaris KCTC 23043: Arginine and proline metabolism
Organism: Pseudorhodobacter aquimaris KCTC 23043
31 reactions and 36 genes.
The model file names no subsystems; reactions are grouped by the subsystem or pathway that their identifiers have in BiGG, VMH, KEGG or MetaCyc, so a group may be only a fragment of its pathway.

1. Acetylornithine deacetylase, EC 3.5.1.16
   N2-Acetyl-L-ornithine + H2O -> Acetate + Ornithine  (cytosol)
   Genes: WP_050527903.1

2. Ornithine carbamoyltransferase, EC 2.1.3.3
   Carbamoyl phosphate + Ornithine <-> L-Citrulline + H+ + Phosphate  (cytosol)
   Genes: WP_050528459.1

3. Argininosuccinate synthase, EC 6.3.4.5
   L-Aspartate + ATP + L-Citrulline -> AMP + N(omega)-(L-Arginino)succinate + H+ + Diphosphate  (cytosol)
   Genes: WP_050527048.1

4. Argininosuccinate lyase, EC 4.3.2.1
   N(omega)-(L-Arginino)succinate <-> L-Arginine + Fumarate  (cytosol)
   Genes: WP_050528048.1 or WP_050528271.1

5. Arginine decarboxylase, EC 4.1.1.19
   L-Arginine + H+ -> Agmatine + CO2  (cytosol)
   Genes: WP_050527855.1

6. Agmatinase, EC 3.5.3.11
   Agmatine + H2O -> Putrescine + Urea  (cytosol)
   Genes: WP_050527713.1 or WP_050528225.1

7. Putrescine Transaminase, EC 2.6.1.82
   2-Oxoglutarate + Putrescine -> 4-Aminobutanal + L-Glutamate  (cytosol)
   Genes: WP_083445091.1

8. Aminobutyraldehyde dehydrogenase, EC 1.2.1.3
   4-Aminobutanal + H2O + Nicotinamide adenine dinucleotide -> 4-Aminobutanoate + 2 H+ + Nicotinamide adenine dinucleotide - reduced  (cytosol)
   Genes: WP_050525807.1

9. 4-aminobutyrate transaminase, EC 2.6.1.19
   4-Aminobutanoate + 2-Oxoglutarate -> L-Glutamate + Succinic semialdehyde  (cytosol)
   Genes: WP_050525982.1 or WP_050526624.1 or WP_050528458.1

10. N-acetylglutamate synthase, EC 2.3.1.1
   Acetyl-CoA + L-Glutamate -> N-Acetyl-L-glutamate + Coenzyme A + H+  (cytosol)
   Genes: WP_083445080.1

11. Acetylglutamate kinase, EC 2.7.2.8
   N-Acetyl-L-glutamate + ATP -> N-Acetyl-L-glutamyl 5-phosphate + ADP  (cytosol)
   Genes: WP_050525425.1

12. N-acetyl-g-glutamyl-phosphate reductase, EC 1.2.1.38
   N-Acetyl-L-glutamate 5-semialdehyde + Nicotinamide adenine dinucleotide phosphate + Phosphate <-> N-Acetyl-L-glutamyl 5-phosphate + H+ + Nicotinamide adenine dinucleotide phosphate - reduced  (cytosol)
   Genes: WP_050525375.1

13. Acetylornithine transaminase, EC 2.6.1.11
   N2-Acetyl-L-ornithine + 2-Oxoglutarate <-> N-Acetyl-L-glutamate 5-semialdehyde + L-Glutamate  (cytosol)
   Genes: WP_050527953.1 or WP_050528458.1

14. N-acetylornithine deacetylase
   N-Acetyl-L-glutamate 5-semialdehyde + H2O -> Acetate + L-Glutamate 5-semialdehyde  (cytosol)
   Genes: WP_050527903.1

15. L-glutamate 5-semialdehyde dehydratase (spontaneous)
   L-Glutamate 5-semialdehyde -> 1-Pyrroline-5-carboxylate + H+ + H2O  (cytosol)
   Genes: none (spontaneous)

16. 1-pyrroline-5-carboxylate dehydrogenase, EC 1.5.1.12
   1-Pyrroline-5-carboxylate + 2 H2O + Nicotinamide adenine dinucleotide -> L-Glutamate + H+ + Nicotinamide adenine dinucleotide - reduced  (cytosol)
   Genes: WP_050527622.1

17. Glutamate 5-kinase, EC 2.7.2.11
   ATP + L-Glutamate -> ADP + L-Glutamate 5-phosphate  (cytosol)
   Genes: WP_050526377.1

18. Glutamate-5-semialdehyde dehydrogenase, EC 1.2.1.41
   L-Glutamate 5-phosphate + H+ + Nicotinamide adenine dinucleotide phosphate - reduced -> L-Glutamate 5-semialdehyde + Nicotinamide adenine dinucleotide phosphate + Phosphate  (cytosol)
   Genes: WP_050526373.1

19. Pyrroline-5-carboxylate reductase, EC 1.5.1.2
   1-Pyrroline-5-carboxylate + 2 H+ + Nicotinamide adenine dinucleotide phosphate - reduced -> Nicotinamide adenine dinucleotide phosphate + L-Proline  (cytosol)
   Genes: WP_050525557.1

20. Proline dehydrogenase, EC 1.5.99.8
   Flavin adenine dinucleotide oxidized + L-Proline -> 1-Pyrroline-5-carboxylate + Flavin adenine dinucleotide reduced + H+  (cytosol)
   Genes: WP_050527622.1

21. Pyrroline-5-carboxylate reductase(nadh), EC 1.5.99.8
   1-Pyrroline-5-carboxylate + 2 H+ + Nicotinamide adenine dinucleotide - reduced -> Nicotinamide adenine dinucleotide + L-Proline  (cytosol)
   Genes: WP_050525557.1

22. Gamma-hydroxybutyrate dehydrogenase (NADH), EC 1.1.1.61
   H+ + Nicotinamide adenine dinucleotide - reduced + Succinic semialdehyde <-> Gamma-hydroxybutyrate + Nicotinamide adenine dinucleotide  (cytosol)
   Genes: WP_050526492.1

23. Succinate-semialdehyde dehydrogenase (NAD), EC 1.2.1.24
   H2O + Nicotinamide adenine dinucleotide + Succinic semialdehyde -> 2 H+ + Nicotinamide adenine dinucleotide - reduced + Succinate  (cytosol)
   Genes: WP_050525363.1 or WP_050527074.1 or WP_050528167.1

24. Succinate-semialdehyde dehydrogenase (NADP), EC 1.2.1.79
   H2O + Nicotinamide adenine dinucleotide phosphate + Succinic semialdehyde -> 2 H+ + Nicotinamide adenine dinucleotide phosphate - reduced + Succinate  (cytosol)
   Genes: WP_050525363.1 or WP_050525790.1 or WP_050527074.1 or WP_050527931.1 or WP_050528167.1

25. Ornithine cyclodeaminase, EC 4.3.1.12
   Ornithine -> Ammonium + L-Proline  (cytosol)
   Genes: WP_050527800.1 or WP_050528224.1

26. Ornithine Decarboxylase, EC 4.1.1.17
   H+ + Ornithine -> CO2 + Putrescine  (cytosol)
   Genes: WP_050525504.1

27. Ornithine transaminase, EC 2.6.1.13
   2-Oxoglutarate + Ornithine -> L-Glutamate + L-Glutamate 5-semialdehyde  (cytosol)
   Genes: WP_050528458.1 or WP_083445091.1

28. Aminopeptidase (pro-gly)
   H2O + L-Prolinylglycine -> Glycine + L-Proline  (cytosol)
   Genes: WP_050527781.1 or WP_050528150.1 or WP_083444870.1

29. Carbamoyl-phosphate synthase (glutamine-hydrolysing), EC 6.3.5.5
   2 ATP + L-Glutamine + H2O + Bicarbonate -> 2 ADP + Carbamoyl phosphate + L-Glutamate + 2 H+ + Phosphate  (cytosol)
   Genes: WP_050527192.1 or WP_050527364.1 or (WP_050527192.1 and WP_050527364.1)

30. Glutathionylspermidine amidase, EC 3.5.1.-, 3.5.1.78
   Glutathionylspermidine + H2O -> Reduced glutathione + Spermidine  (cytosol)
   Genes: WP_050527895.1

31. Glutathionylspermidine synthetase, EC 6.3.1.8, 6.3.1.9
   ATP + Reduced glutathione + Spermidine -> ADP + Glutathionylspermidine + H+ + Phosphate  (cytosol)
   Genes: WP_050527895.1

Genes: WP_050525982.1, WP_050526624.1, WP_050528458.1, WP_050525807.1, WP_050525425.1, WP_083445080.1, WP_050527903.1, WP_050527953.1, WP_050527713.1, WP_050528225.1, WP_050525375.1, WP_050527781.1, WP_050528150.1, WP_083444870.1, WP_050527855.1, WP_050528048.1, WP_050528271.1, WP_050527048.1, WP_050527192.1, WP_050527364.1, WP_050526373.1, WP_050526492.1, WP_050526377.1, WP_050527895.1, WP_050528459.1, WP_050527800.1, WP_050528224.1, WP_050525504.1, WP_083445091.1, WP_050527622.1, WP_050525557.1, WP_050525363.1, WP_050527074.1, WP_050528167.1, WP_050525790.1, WP_050527931.1